Pyrimidine synthesis in uncultured Ruminococcus sp ERR1022403
Subsystem of AGORA2 uncultured Ruminococcus sp ERR1022403, a genome-scale metabolic model of uncultured Ruminococcus sp ERR1022403, version 2.01. It holds 21 reactions and 22 genes.

- 2 ATP + L-glutamine + H2O + Bicarbonate => 2 ADP + Carbamoyl phosphate + L-glutamate + 2 H+ + phosphate in the cytosol. Carbamoyl-Phosphate Synthase (Glutamine-Hydrolysing) (EC 6.3.5.5), encoded by (uncultured_Ruminococcus_sp_ERR1022403.RAST.CDS.3254 or uncultured_Ruminococcus_sp_ERR1022403.RAST.CDS.2530) and (uncultured_Ruminococcus_sp_ERR1022403.RAST.CDS.3255 or uncultured_Ruminococcus_sp_ERR1022403.RAST.CDS.2529).
- L-aspartate + Carbamoyl phosphate => N-Carbamoyl-L-aspartate + H+ + phosphate in the cytosol. aspartate carbamoyltransferase (EC 2.1.3.2), encoded by uncultured_Ruminococcus_sp_ERR1022403.RAST.CDS.5788 or (uncultured_Ruminococcus_sp_ERR1022403.RAST.CDS.3257 or uncultured_Ruminococcus_sp_ERR1022403.RAST.CDS.5787).
- (S)-dihydroorotate + H2O <=> N-Carbamoyl-L-aspartate + H+ in the cytosol. Dihydroorotase (EC 3.5.2.3), encoded by uncultured_Ruminococcus_sp_ERR1022403.RAST.CDS.4293 or uncultured_Ruminococcus_sp_ERR1022403.RAST.CDS.3256.
- ATP + L-glutamine + H2O + UTP => ADP + CTP + L-glutamate + 2 H+ + phosphate in the cytosol. CTP Synthase (Glutamine) (EC 6.3.4.2), encoded by uncultured_Ruminococcus_sp_ERR1022403.RAST.CDS.2772 or uncultured_Ruminococcus_sp_ERR1022403.RAST.CDS.1169.
- (S)-dihydroorotate + NAD+ <=> H+ + NADH + Orotate in the cytosol. dihydoorotic acid dehydrogenase NAD, encoded by (uncultured_Ruminococcus_sp_ERR1022403.RAST.CDS.3594 or uncultured_Ruminococcus_sp_ERR1022403.RAST.CDS.4296) or (uncultured_Ruminococcus_sp_ERR1022403.RAST.CDS.3595 or uncultured_Ruminococcus_sp_ERR1022403.RAST.CDS.4295).
- Orotate + 5-Phospho-alpha-D-ribose 1-diphosphate => Orotidine 5-phosphate + Diphosphate in the cytosol. Orotidine-5-phosphate pyrophosphate phosphoribosyltransferase (EC 2.4.2.10), encoded by uncultured_Ruminococcus_sp_ERR1022403.RAST.CDS.3261 or uncultured_Ruminococcus_sp_ERR1022403.RAST.CDS.4302.
- H+ + Orotidine 5-phosphate => CO2 + UMP in the cytosol. Orotidine-5-Phosphate Decarboxylase (EC 4.1.1.23), encoded by uncultured_Ruminococcus_sp_ERR1022403.RAST.CDS.3262 or uncultured_Ruminococcus_sp_ERR1022403.RAST.CDS.4294.
- ATP + Uridine => ADP + H+ + UMP in the cytosol. Uridine Kinase (ATP:Uridine) (EC 2.7.1.213, 2.7.1.48), encoded by uncultured_Ruminococcus_sp_ERR1022403.RAST.CDS.1247.
- Cytidine + dCTP => CMP + dCDP + H+ in the cytosol. cytidine kinase (dCTP:Cytidine) (EC 2.7.1.48), encoded by uncultured_Ruminococcus_sp_ERR1022403.RAST.CDS.1247 or (uncultured_Ruminococcus_sp_ERR1022403.RAST.CDS.3770 or uncultured_Ruminococcus_sp_ERR1022403.RAST.CDS.4851).
- Cytidine + dUTP => CMP + dUDP + H+ in the cytosol. cytidine kinase (dUTP:Cytidine) (EC 2.7.1.48), encoded by uncultured_Ruminococcus_sp_ERR1022403.RAST.CDS.1247 or (uncultured_Ruminococcus_sp_ERR1022403.RAST.CDS.4851 or uncultured_Ruminococcus_sp_ERR1022403.RAST.CDS.3770).
- Cytidine + dATP => CMP + dADP + H+ in the cytosol. cytidine kinase (dATP:Cytidine) (EC 2.7.1.48), encoded by uncultured_Ruminococcus_sp_ERR1022403.RAST.CDS.1247 or (uncultured_Ruminococcus_sp_ERR1022403.RAST.CDS.4851 or uncultured_Ruminococcus_sp_ERR1022403.RAST.CDS.3770).
- Cytidine + dGTP => CMP + dGDP + H+ in the cytosol. cytidine kinase (dGTP:Cytidine) (EC 2.7.1.48), encoded by uncultured_Ruminococcus_sp_ERR1022403.RAST.CDS.1247 or (uncultured_Ruminococcus_sp_ERR1022403.RAST.CDS.4851 or uncultured_Ruminococcus_sp_ERR1022403.RAST.CDS.3770).
- Cytidine + dTTP => CMP + dTDP + H+ in the cytosol. cytidine kinase (dTTP:Cytidine) (EC 2.7.1.48), encoded by uncultured_Ruminococcus_sp_ERR1022403.RAST.CDS.1247 or (uncultured_Ruminococcus_sp_ERR1022403.RAST.CDS.4851 or uncultured_Ruminococcus_sp_ERR1022403.RAST.CDS.3770).
- GTP + Uridine => GDP + H+ + UMP in the cytosol. uridine kinase (GTP:Uridine) (EC 2.7.1.48), encoded by uncultured_Ruminococcus_sp_ERR1022403.RAST.CDS.1247.
- ITP(3-) + Uridine => H+ + IDP(3-) + UMP in the cytosol. uridine kinase (ITP:Uridine) (EC 2.7.1.48), encoded by uncultured_Ruminococcus_sp_ERR1022403.RAST.CDS.1247.
- Uridine + UTP => H+ + UDP + UMP in the cytosol. uridine kinase (UTP:Uridine) (EC 2.7.1.48), encoded by uncultured_Ruminococcus_sp_ERR1022403.RAST.CDS.1247 or (uncultured_Ruminococcus_sp_ERR1022403.RAST.CDS.4851 or uncultured_Ruminococcus_sp_ERR1022403.RAST.CDS.3770).
- dCTP + Uridine => dCDP + H+ + UMP in the cytosol. uridine kinase (dCTP:Uridine) (EC 2.7.1.48), encoded by uncultured_Ruminococcus_sp_ERR1022403.RAST.CDS.1247 or (uncultured_Ruminococcus_sp_ERR1022403.RAST.CDS.3770 or uncultured_Ruminococcus_sp_ERR1022403.RAST.CDS.4851).
- dUTP + Uridine => dUDP + H+ + UMP in the cytosol. uridine kinase (dUTP:Uridine) (EC 2.7.1.48), encoded by uncultured_Ruminococcus_sp_ERR1022403.RAST.CDS.1247 or (uncultured_Ruminococcus_sp_ERR1022403.RAST.CDS.3770 or uncultured_Ruminococcus_sp_ERR1022403.RAST.CDS.4851).
- dATP + Uridine => dADP + H+ + UMP in the cytosol. uridine kinase (dATP:Uridine) (EC 2.7.1.48), encoded by uncultured_Ruminococcus_sp_ERR1022403.RAST.CDS.1247 or (uncultured_Ruminococcus_sp_ERR1022403.RAST.CDS.4851 or uncultured_Ruminococcus_sp_ERR1022403.RAST.CDS.3770).
- dGTP + Uridine => dGDP + H+ + UMP in the cytosol. uridine kinase (dGTP:Uridine) (EC 2.7.1.48), encoded by uncultured_Ruminococcus_sp_ERR1022403.RAST.CDS.1247 or (uncultured_Ruminococcus_sp_ERR1022403.RAST.CDS.4851 or uncultured_Ruminococcus_sp_ERR1022403.RAST.CDS.3770).
- dTTP + Uridine => dTDP + H+ + UMP in the cytosol. uridine kinase (dTTP:Uridine) (EC 2.7.1.48), encoded by uncultured_Ruminococcus_sp_ERR1022403.RAST.CDS.1247 or (uncultured_Ruminococcus_sp_ERR1022403.RAST.CDS.4851 or uncultured_Ruminococcus_sp_ERR1022403.RAST.CDS.3770).